N(7)-methylguanine-tRNA biosynthesis in Ficedula albicollis

Class: tRNA modification. Proteins placed by automatic annotation (unreviewed entries).

Other members. Genes: WDR4 (A0A803VUB7)
